Carbohydrate-active enzymes of one genome, by CAZy family (locus or protein name [GenBank protein]).
Glycoside Hydrolases (GH) in 19 proteins; GlycosylTransferases (GT) in 14 proteins; Polysaccharide Lyases (PL) in 4 proteins; Carbohydrate Esterases (CE) in 2 proteins; Carbohydrate-Binding Modules (CBM) in 7 proteins

GH1
  BC346_07840 [AOO68240.1]
GH2+CBM71+CBM71
  BC346_05125 [AOO67726.1]
GH4
  BC346_07035 [AOO68088.1]
GH20
  BC346_05340 [AOO67768.1]
  BC346_07900 (fragment) [AOO68252.1]
  BC346_07905 [AOO68253.1]
GH38
  BC346_07845 [AOO68241.1]
GH73
  BC346_06990 [AOO68080.1]
  BC346_05785 [AOO67849.1]
GH85+CBM32
  BC346_06215 [AOO67932.1]
GH88
  BC346_00920 [AOO66932.1]
GH92
  BC346_07860 [AOO68244.1]
GH110
  BC346_08245 [AOO68310.1]
GH125
  BC346_07850 [AOO68242.1]
GH170
  BC346_04790 [AOO67659.1]
  BC346_04955 [AOO67692.1]
  BC346_00475 [AOO66851.1]
GT2
  BC346_01995 [AOO67137.1]
GT4
  BC346_02005 [AOO67139.1]
  BC346_04755 [AOO67652.1]
  BC346_04735 [AOO67648.1]
  BC346_08285 [AOO68317.1]
  BC346_02660 [AOO67256.1]
  BC346_05880 [AOO67868.1]
GT28
  BC346_04490 [AOO67600.1]
GT51
  BC346_05660 [AOO67826.1]
  BC346_05745 [AOO67841.1]
GT119
  BC346_03430 [AOO67401.1]
  BC346_06185 [AOO67926.1]
GT121
  BC346_07345 [AOO68143.1]
GT122
  BC346_01990 [AOO67136.1]
PL8
  BC346_08320 [AOO68324.1]
  BC346_00860 [AOO66920.1]
  BC346_05200 [AOO67740.1]
PL12
  BC346_00900 [AOO66928.1]
CE4
  BC346_04455 [AOO67593.1]
CE9
  BC346_00835 [AOO66915.1]
CBM16+GH16
  BC346_07920 [AOO68256.1]
CBM40+GH33+CBM32
  BC346_07560 [AOO68185.1]
CBM50
  BC346_02740 [AOO67271.1]
  BC346_02745 [AOO67272.1]

Together, these records describe Erysipelothrix rhusiopathiae WH13013.